# Arginine and proline metabolism - Stanieria cyanosphaera
KEGG pathway scs00330
Organism: Stanieria cyanosphaera (Prokaryotes > Bacteria > Cyanobacteriota > Stanieria)
Projected from a reference pathway through KEGG orthologs, so not all of it need apply to this organism.
Class: Metabolism > Amino acid metabolism

Polyamine biosynthesis, arginine => agmatine => putrescine => spermidine (module M00133, complete in this genome)
1. L-Arginine => Agmatine. L-Arginine <=> Agmatine + CO2 (R00566, EC 4.1.1.19). Catalysed by arginine decarboxylase: Sta7437_2369.
2. Agmatine => Putrescine. Agmatine + H2O <=> Putrescine + Urea (R01157, EC 3.5.3.11). Catalysed by agmatinase: Sta7437_1006, Sta7437_3941.
3. New starting compound: S-Adenosyl-L-methionine => S-Adenosylmethioninamine. S-Adenosyl-L-methionine + H+ <=> S-Adenosylmethioninamine + CO2 (R00178, EC 4.1.1.50). Catalysed by S-adenosylmethionine decarboxylase: Sta7437_0171.
4. S-Adenosylmethioninamine + Putrescine => Spermidine. S-Adenosylmethioninamine + Putrescine <=> 5'-Methylthioadenosine + Spermidine (R01920, EC 2.5.1.16). Catalysed by spermidine synthase: Sta7437_3397, Sta7437_0180.

Proline biosynthesis, glutamate => proline (module M00015, complete in this genome)
1. L-Glutamate => L-Glutamyl 5-phosphate. ATP + L-Glutamate <=> ADP + L-Glutamyl 5-phosphate (R00239, EC 2.7.2.11). Catalysed by glutamate 5-kinase: Sta7437_3124.
2. L-Glutamyl 5-phosphate => L-Glutamate 5-semialdehyde. L-Glutamate 5-semialdehyde + Orthophosphate + NADP+ <=> L-Glutamyl 5-phosphate + NADPH + H+ (R03313, EC 1.2.1.41). Catalysed by glutamate-5-semialdehyde dehydrogenase: Sta7437_3523, Sta7437_1774.
3. L-Glutamate 5-semialdehyde <=> (S)-1-Pyrroline-5-carboxylate. L-Glutamate 5-semialdehyde <=> (S)-1-Pyrroline-5-carboxylate + H2O (R03314). Non-enzymatic.
4. (S)-1-Pyrroline-5-carboxylate <=> L-Proline. L-Proline + NADP+ <=> (S)-1-Pyrroline-5-carboxylate + NADPH + H+ (R01251, EC 1.5.1.2). Catalysed by pyrroline-5-carboxylate reductase: Sta7437_1760.

Proline degradation, proline => glutamate (module M00970, complete in this genome)
1. L-Proline => (S)-1-Pyrroline-5-carboxylate. L-Proline + Quinone <=> (S)-1-Pyrroline-5-carboxylate + Hydroquinone (R01253, EC 1.5.5.2). Catalysed by RHH-type transcriptional regulator, proline utilization regulon repressor / proline dehydrogenase / delta 1-pyrroline-5-carboxylate dehydrogenase: Sta7437_2545.
2. (S)-1-Pyrroline-5-carboxylate <=> L-Glutamate 5-semialdehyde. L-Glutamate 5-semialdehyde <=> (S)-1-Pyrroline-5-carboxylate + H2O (R03314). Non-enzymatic.
3. L-Glutamate 5-semialdehyde => L-Glutamate. L-Glutamate 5-semialdehyde + NADP+ + H2O <=> L-Glutamate + NADPH + H+ (R13148, EC 1.2.1.88). Catalysed by RHH-type transcriptional regulator, proline utilization regulon repressor / proline dehydrogenase / delta 1-pyrroline-5-carboxylate dehydrogenase: Sta7437_2545.

Further reactions
(S)-1-Pyrroline-5-carboxylate <=> L-Proline. L-Proline + NAD+ <=> (S)-1-Pyrroline-5-carboxylate + NADH + H+ (R01248, EC 1.5.1.2). Catalysed by pyrroline-5-carboxylate reductase: Sta7437_1760.
L-Arginine => L-Ornithine. L-Arginine + 2 H2O <=> L-Ornithine + CO2 + 2 Ammonia (R13308, EC 3.5.3.27). Catalysed by arginine dihydrolase / ornithine cyclodeaminase: Sta7437_2134.
Creatinine <=> Creatine. Creatinine + H2O <=> Creatine (R01884, EC 3.5.2.10). Catalysed by creatinine amidohydrolase: Sta7437_0020.
Creatinine => N-Methylhydantoin. Creatinine + H2O <=> N-Methylhydantoin + Ammonia (R02922, EC 3.5.4.21). Catalysed by cytosine/creatinine deaminase: Sta7437_2135.
N-Methylhydantoin <=> N-Carbamoylsarcosine. ATP + N-Methylhydantoin + 2 H2O <=> ADP + Orthophosphate + N-Carbamoylsarcosine (R03187, EC 3.5.2.14). Catalysed by N-methylhydantoinase B: Sta7437_2910.
L-Glutamate 5-semialdehyde => L-Glutamate. L-Glutamate 5-semialdehyde + NAD+ + H2O <=> L-Glutamate + NADH + H+ (R00245, EC 1.2.1.88). Catalysed by RHH-type transcriptional regulator, proline utilization regulon repressor / proline dehydrogenase / delta 1-pyrroline-5-carboxylate dehydrogenase: Sta7437_2545.
(S)-1-Pyrroline-5-carboxylate => L-Glutamate. (S)-1-Pyrroline-5-carboxylate + NAD+ + 2 H2O <=> L-Glutamate + NADH + H+ (R00707, EC 1.2.1.88). Catalysed by RHH-type transcriptional regulator, proline utilization regulon repressor / proline dehydrogenase / delta 1-pyrroline-5-carboxylate dehydrogenase: Sta7437_2545.
L-1-Pyrroline-3-hydroxy-5-carboxylate => Hydroxyproline. Hydroxyproline + NAD+ <=> L-1-Pyrroline-3-hydroxy-5-carboxylate + NADH + H+ (R03291, EC 1.5.1.2). Catalysed by pyrroline-5-carboxylate reductase: Sta7437_1760.
L-1-Pyrroline-3-hydroxy-5-carboxylate => Hydroxyproline. Hydroxyproline + NADP+ <=> L-1-Pyrroline-3-hydroxy-5-carboxylate + NADPH + H+ (R03293, EC 1.5.1.2). Catalysed by pyrroline-5-carboxylate reductase: Sta7437_1760.
L-4-Hydroxyglutamate semialdehyde => L-erythro-4-Hydroxyglutamate. L-erythro-4-Hydroxyglutamate + NADH + H+ <=> L-4-Hydroxyglutamate semialdehyde + NAD+ + H2O (R05051, EC 1.2.1.88). Catalysed by RHH-type transcriptional regulator, proline utilization regulon repressor / proline dehydrogenase / delta 1-pyrroline-5-carboxylate dehydrogenase: Sta7437_2545.
L-erythro-4-Hydroxyglutamate => (4R)-4-Hydroxy-2-oxoglutarate. L-erythro-4-Hydroxyglutamate + 2-Oxoglutarate <=> (4R)-4-Hydroxy-2-oxoglutarate + L-Glutamate (R05052, EC 2.6.1.1). Catalysed by aspartate aminotransferase: Sta7437_1727.
L-1-Pyrroline-3-hydroxy-5-carboxylate => L-erythro-4-Hydroxyglutamate. L-1-Pyrroline-3-hydroxy-5-carboxylate + NAD+ + 2 H2O <=> L-erythro-4-Hydroxyglutamate + NADH + H+ (R04444, EC 1.2.1.88). Catalysed by RHH-type transcriptional regulator, proline utilization regulon repressor / proline dehydrogenase / delta 1-pyrroline-5-carboxylate dehydrogenase: Sta7437_2545.
L-1-Pyrroline-3-hydroxy-5-carboxylate => L-erythro-4-Hydroxyglutamate. L-1-Pyrroline-3-hydroxy-5-carboxylate + NADP+ + 2 H2O <=> L-erythro-4-Hydroxyglutamate + NADPH + H+ (R04445, EC 1.2.1.88). Catalysed by RHH-type transcriptional regulator, proline utilization regulon repressor / proline dehydrogenase / delta 1-pyrroline-5-carboxylate dehydrogenase: Sta7437_2545.
L-Ornithine <=> L-Proline. L-Ornithine <=> L-Proline + Ammonia (R00671, EC 4.3.1.12). Catalysed by arginine dihydrolase / ornithine cyclodeaminase: Sta7437_2134.
Peptide => L-Proline. Peptide + H2O <=> L-Proline + Peptide (R00135, EC 3.4.11.5). Catalysed by proline iminopeptidase: Sta7437_3641.

Modules complete in this genome
Polyamine biosynthesis, arginine => agmatine => putrescine => spermidine (M00133)
Proline biosynthesis, glutamate => proline (M00015)
Proline degradation, proline => glutamate (M00970)
